A KEGG organism pathway
Organism: Bacterioplanes sanyensis (Prokaryotes > Bacteria > other Gammaproteobacteria > Bacterioplanes)
Genes are placed on KEGG's reference pathway by orthology. The organism may not use every step.

Reaction sequence 1
(1) Pimeloyl-[acyl-carrier protein] => 8-Amino-7-oxononanoate. Pimeloyl-[acyl-carrier protein] + L-Alanine <=> 8-Amino-7-oxononanoate + Acyl-carrier protein + CO2 (R10124, EC 2.3.1.47). Catalysed by 8-amino-7-oxononanoate synthase: bioF (CHH28_00365).
(2) New starting compound: Pimeloyl-CoA => 8-Amino-7-oxononanoate. Pimeloyl-CoA + L-Alanine <=> 8-Amino-7-oxononanoate + CoA + CO2 (R03210, EC 2.3.1.47). Catalysed by 8-amino-7-oxononanoate synthase: bioF.
(3) 8-Amino-7-oxononanoate => 7,8-Diaminononanoate. S-Adenosyl-L-methionine + 8-Amino-7-oxononanoate <=> S-Adenosyl-4-methylthio-2-oxobutanoate + 7,8-Diaminononanoate (R03231, EC 2.6.1.62). Catalysed by adenosylmethionine---8-amino-7-oxononanoate aminotransferase: CHH28_00360.
(4) 7,8-Diaminononanoate => Dethiobiotin. ATP + 7,8-Diaminononanoate + CO2 <=> ADP + Orthophosphate + Dethiobiotin (R03182, EC 6.3.3.3). Catalysed by dethiobiotin synthetase: bioD (CHH28_00375).
(5) Dethiobiotin => Biotin. Dethiobiotin + Sulfur donor + 2 S-Adenosyl-L-methionine + 2 e- + 2 H+ <=> Biotin + 2 L-Methionine + 2 5'-Deoxyadenosine (R01078, EC 2.8.1.6). Catalysed by biotin synthase: bioB (CHH28_07815).

Reaction sequence 2 (genes listed for only part of it)
(1) Malonyl-[acyl-carrier protein] => Malonyl-[acp] methyl ester. S-Adenosyl-L-methionine + Malonyl-[acyl-carrier protein] <=> S-Adenosyl-L-homocysteine + Malonyl-[acp] methyl ester (R09543, EC 2.1.1.197). Catalysed by malonyl-CoA O-methyltransferase: bioC (CHH28_00370).
(2) Malonyl-[acp] methyl ester => 3-Ketoglutaryl-[acp] methyl ester. Malonyl-[acp] methyl ester + Malonyl-[acyl-carrier protein] <=> 3-Ketoglutaryl-[acp] methyl ester + CO2 + Acyl-carrier protein (R10115, EC 2.3.1.179, 2.3.1.41). Catalysed by 3-oxoacyl-[acyl-carrier-protein] synthase I: CHH28_15750; 3-oxoacyl-[acyl-carrier-protein] synthase II: fabF (CHH28_14875).
(3) 3-Ketoglutaryl-[acp] methyl ester => 3-Hydroxyglutaryl-[acp] methyl ester. 3-Ketoglutaryl-[acp] methyl ester + NADPH + H+ <=> 3-Hydroxyglutaryl-[acp] methyl ester + NADP+ (R10116, EC 1.1.1.100). Catalysed by 3-oxoacyl-[acyl-carrier protein] reductase: fabG (CHH28_09865), fabG (CHH28_14885), CHH28_16605.
(4) 3-Hydroxyglutaryl-[acp] methyl ester => Enoylglutaryl-[acp] methyl ester. 3-Hydroxyglutaryl-[acp] methyl ester <=> Enoylglutaryl-[acp] methyl ester + H2O (R10117, EC 4.2.1.59). Catalysed by 3-hydroxyacyl-[acyl-carrier-protein] dehydratase: fabZ (CHH28_11505).
(5) Enoylglutaryl-[acp] methyl ester => Glutaryl-[acp] methyl ester. Enoylglutaryl-[acp] methyl ester + NADPH + H+ <=> Glutaryl-[acp] methyl ester + NADP+ (R10118, EC 1.3.1.10). Catalysed by enoyl-[acyl-carrier protein] reductase I: CHH28_13965.
(6) Glutaryl-[acp] methyl ester => 3-Ketopimeloyl-[acp] methyl ester. Glutaryl-[acp] methyl ester + Malonyl-[acyl-carrier protein] <=> 3-Ketopimeloyl-[acp] methyl ester + CO2 + Acyl-carrier protein (R10119, EC 2.3.1.179, 2.3.1.41). Catalysed by 3-oxoacyl-[acyl-carrier-protein] synthase I: CHH28_15750; 3-oxoacyl-[acyl-carrier-protein] synthase II: fabF.
(7) 3-Ketopimeloyl-[acp] methyl ester => 3-Hydroxypimeloyl-[acp] methyl ester. 3-Ketopimeloyl-[acp] methyl ester + NADPH + H+ <=> 3-Hydroxypimeloyl-[acp] methyl ester + NADP+ (R10120, EC 1.1.1.100). Catalysed by 3-oxoacyl-[acyl-carrier protein] reductase: fabG, CHH28_16605.
(8) 3-Hydroxypimeloyl-[acp] methyl ester => Enoylpimeloyl-[acp] methyl ester. 3-Hydroxypimeloyl-[acp] methyl ester <=> Enoylpimeloyl-[acp] methyl ester + H2O (R10121, EC 4.2.1.59). Catalysed by 3-hydroxyacyl-[acyl-carrier-protein] dehydratase: fabZ.
(9) Enoylpimeloyl-[acp] methyl ester => Pimeloyl-[acyl-carrier protein] methyl ester. Enoylpimeloyl-[acp] methyl ester + NADPH + H+ <=> Pimeloyl-[acyl-carrier protein] methyl ester + NADP+ (R10122, EC 1.3.1.10). Catalysed by enoyl-[acyl-carrier protein] reductase I: CHH28_13965.
(10) Pimeloyl-[acyl-carrier protein] methyl ester => Pimeloyl-[acyl-carrier protein]. Reaction R09725. No gene is listed for this step.

Further reactions
- 8-Amino-7-(carboxyamino)nonanoate => Dethiobiotin. 8-Amino-7-(carboxyamino)nonanoate + ATP <=> Dethiobiotin + ADP + Orthophosphate (R12934, EC 6.3.3.3). Catalysed by dethiobiotin synthetase: bioD.
- Biotin => Biotinyl-5'-AMP. ATP + Biotin <=> Diphosphate + Biotinyl-5'-AMP (R01074, EC 6.3.4.15). Catalysed by BirA family transcriptional regulator, biotin operon repressor / biotin---[acetyl-CoA-carboxylase] ligase: CHH28_01825.
- Biotinyl-5'-AMP => Holo-[carboxylase]. Biotinyl-5'-AMP + Apo-[carboxylase] <=> AMP + Holo-[carboxylase] (R05145, EC 6.3.4.15). Catalysed by BirA family transcriptional regulator, biotin operon repressor / biotin---[acetyl-CoA-carboxylase] ligase: CHH28_01825.

This pathway is Biotin metabolism - Bacterioplanes sanyensis.
KEGG pathway bsan00780
Class: Metabolism > Metabolism of cofactors and vitamins

Biotin (vitamin H or vitamin B7) is the essential cofactor of biotin-dependent carboxylases, such as pyruvate carboxylase and acetyl-CoA carboxylase. Mammals cannot synthesize biotin, while in bacteria, fungi, and plants it is synthesized from pimelate thioester through different pathways. In E. coli and many organisms, pimelate thioester is derived from malonyl-ACP. The pathway starts with the methylation to malonyl-ACP methyl ester, followed by the fatty acid chain elongation cycle to form pimeloyl-ACP methyl ester, which is then demethylated to form pimeloyl-ACP. Pimeloyl-ACP is converted to biotin through the final four steps in the biotin bicyclic ring assembly, which are conserved among biotin-producing organisms. In B. subtilis, biotin is derived from pimeloyl-ACP formed by oxidative cleavage of long-chain acyl-ACPs. Some bacteria synthesize biotin from pimeloyl-CoA derived from pimelate. Biotin is covalently attached to biotin-dependent carboxylase by biotin protein ligase, also known as holocarboxylase synthase in mammals, to form an active holocarboxylase. After degradation of the biotinylated carboxylase into biocytin, it is further degraded by biotinidase to release free biotin, which is recycled in holocarboxylase synthesis. Biotin is catabolized by beta-oxidation of the valeric acid side chain or oxidation of sulfur in the heterocyclic ring.

Modules complete in this genome
- Biotin biosynthesis, pimeloyl-ACP/CoA => biotin (M00123)
